# Benzoate degradation - Terrisporobacter mayombei
KEGG pathway tmy00362
Organism: Terrisporobacter mayombei (Prokaryotes > Bacteria > Clostridia > Terrisporobacter)
The steps and any description are KEGG's general ones. This genome's genes are matched to them by orthology.
Class: Metabolism > Xenobiotics biodegradation and metabolism

[Reactions]
2-Hydroxymuconate <=> gamma-Oxalocrotonate (R03966, EC 5.3.2.6). Catalysed by 4-oxalocrotonate tautomerase: pptA (TEMA_08690).
Glutaconyl-1-CoA => Crotonoyl-CoA. Glutaconyl-1-CoA <=> Crotonoyl-CoA + CO2 (R03028, EC 1.3.8.6, 7.2.4.5). Catalysed by carboxybiotin decarboxylase: gcdB (TEMA_35960); glutaconyl-CoA/methylmalonyl-CoA decarboxylase subunit gamma: gcdC (TEMA_35950); glutaconyl-CoA/methylmalonyl-CoA decarboxylase subunit delta: TEMA_35940.
